EMBL GEMs Desulfobacterium autotrophicum HRM2: Exchange and demand reactions
Organism: Desulfobacterium autotrophicum HRM2
139 reactions.

Boundary reactions, extracellular space, both ways: D-Glucose; H2O; Meso-2,6-Diaminoheptanedioate; H+; Bicarbonate; 2-Phosphoglycolate; L-Leucine; 3'-AMP; 3'-cmp; 3'-GMP; 3-Methylbutanoic acid; 3'-UMP; L-Alanine; Chloride; 4-Aminobutanoate; Acetoacetate; Acetaldehyde; Acetate; Choline; Phosphate; Adenosine; Ammonium; 2-Oxoglutarate; L-Malate; D-Alanyl-D-alanine; L-Asparagine; D-Alanine; L-Glutamine; Glycine; L-Threonine; Cys-Gly; Maltose; Fe3+; L-Lysine; Ornithine; L-Aspartate; Potassium; L-Proline; Methanol; Butanol; Butanesulfonate; Butyrate (n-C4:0); Benzoate; Calcium; Choline sulfate; N,N'-diacetylchitobiose; Citrate; Magnesium; Mn2+; Co2+; Zinc; Succinate; Formate; Oxalate; CO2; L-Carnitine; Cu2+; O2; L-Glutamate; Cytidine; Decanoate (n-C10:0); Deoxycytidine; D-Lactate; Dimethyl sulfide; Dimethyl sulfoxide; Deoxyuridine; Ethanolamine; Ethanesulfonate; Ethanol; H2; Fe2+; D-Fructose; Fumarate; D-Glucose 1-phosphate; Sn-Glycero-3-phosphocholine; Sn-Glycero-3-phospho-1-inositol; Glycerophosphoserine; Alpha-D-Galactose 1-phosphate; D-Galactose; D-Glucuronate; Glycerol 3-phosphate; Glycine betaine; Glycerol; 4-Amino-4-deoxy-L-arabinose modified core oligosaccharide lipid A (G. metallireducens, variant 2); Guanine; Hydrogen sulfide; L-Histidine; 4-Hydroxyphenylacetate; Hypoxanthine; Indole 3 acetaldehyde; L-Isoleucine; Myo-Inositol; Isethionic acid; KDO(2)-lipid IV(A); KDO(2)-lipid (A); Maltoheptaose; L-Methionine; Molybdate; Undecaprenyl-diphospho-N-acetylmuramoyl-(N-acetylglucosamine)-L-ala-D-glu-meso-2,6-diaminopimeloyl-D-ala-D-ala; Undecaprenyl diphosphate; Methanesulfonate; Nitrogen; Nitrite; N Ribosylnicotinamide C11H15N2O5; Nitrate; Uridine; Undecaprenyl diphosphate galactose-rhamnose-mannose-abequose-acetyl; Octanoate (n-C8:0); Phenylacetic acid; Phthiocerol dimycocerosate A (Mtb); Propionate (n-C3:0); 1-Propanol; L-Prolinylglycine; Putrescine; Pyruvate; Sulfate; L-Valine; Spermidine; Urea; D-Ribose; Salmochelin-S4-Fe-III; Salmochelin-S4; Sulfite; Sulfur; Sulfoacetate; D-tartrate; Thiamin; Toluene; Trehalose; Thiosulfate; Undecaprenyl phosphate; Uracil; Xanthine; Xanthosine; D-Xylose.

Boundary reactions, cytosol, leaves the system: 5'-deoxyribose; Bis-molybdopterin guanine dinucleotide; Lipoate (protein bound); Siroheme.